Lipoprotein biosynthesis (diacylglyceryl transfer) in Centipeda infelix ATCC 43532

Class: Protein modification. Proteins placed by automatic annotation (unreviewed entries).

Member: phosphatidylglycerol--prolipoprotein diacylglyceryl transferase (EC 2.5.1.145). Genes: lgt (HMPREF9334_01229, G5GPP8)
  L-cysteinyl-[prolipoprotein] + a 1,2-diacyl-sn-glycero-3-phospho-(1'-sn-glycerol) = an S-1,2-diacyl-sn-glyceryl-L-cysteinyl-[prolipoprotein] + sn-glycerol 1-phosphate + H(+) [RHEA:56712]
